Tryptophan metabolism in Corynebacterium afermentans subsp. lipophilum
Subsystem of 144184.3 (emmamglass/ProbioticsAndWomensHealth), a genome-scale metabolic model of Corynebacterium afermentans subsp. lipophilum. It holds 6 reactions and 7 genes.
The model file names no subsystems; reactions are grouped by the subsystem or pathway that their identifiers have in BiGG, VMH, KEGG or MetaCyc, so a group may be only a fragment of its pathway.
The model names genes by KEGG entries, such as cgl:NCgl1084. These are probably homologs, not this organism's own genes.

- 2-Oxoadipate + NAD + CoA <=> Glutaryl-CoA + NADH + CO2 in the cytosol. 2-Oxoadipate Dehydrogenase Complex (EC 1.2.4.2, 1.8.1.4, 2.3.1.61), encoded by cgl:NCgl1084.
- 2 3-Hydroxyanthranilate + 4 O2 => 2 O2- + Cinnavalininate + 2 H2O2 + 2 H+ in the cytosol. Hydorogen-peroxide:hydrogen-peroxide oxidoreductase (EC 1.11.1.21, 1.11.1.6), encoded by cdx:CDES_01890 or mfz:AOB57_009725.
- Indole-3-acetamide + H2O => Indoleacetate + NH3 in the cytosol. Indole Acetamide Hydrolase (EC 3.5.1.4), encoded by lagg:B0E33_10030 or cgv:CGLAU_07870.
- Indoleacetaldehyde + H2O + NAD <=> NADH + 2 H+ + Indoleacetate in the cytosol. Indole-3-acetaldehyde:NAD+ oxidoreductase (EC 1.2.1.3), encoded by sld:T261_0279.
- o-Aminomuconate + H2O => 4-Oxalocrotonate + NH3 in the cytosol. 2-Aminomuconate Aminohydrolase (EC 3.5.99.5), encoded by sufl:FIL70_14010.
- 5-Hydroxyindoleacetaldehyde + H2O + NAD <=> 5-Hydroxyindoleacetate + NADH + 2 H+ in the cytosol. 5-Hydroxyindoleacetaldehyde:NAD+ oxidoreductase (EC 1.2.1.3), encoded by sld:T261_0279.